Siroheme biosynthesis in Alkalihalobacillus trypoxylicola

Class: Porphyrin-containing compound metabolism. Proteins placed by automatic annotation (unreviewed entries).

Sub-pathway: sirohydrochlorin from precorrin-2
Step 1 of 1: precorrin-2 dehydrogenase (EC 1.3.1.76). Genes: AZF04_05045 (A0A161Q6W5)
  precorrin-2 + NAD(+) = sirohydrochlorin + NADH + 2 H(+) [RHEA:15613]
